Organism: Asparagus officinalis
Source: MapMan bin assignment (PLAZA 5.0)

Assembly factor (1):
evm.TU.AsparagusV1_01.3337.V1.1

Cleavage factor (1):
evm.TU.AsparagusV1_08.1833.V1.1

Processing endonuclease (1):
evm.TU.AsparagusV1_01.1311.V1.1

MapMan bin: Protein biosynthesis > ribosome biogenesis > rRNA biosynthesis > ITS1 rRNA removal
Identifier: 17.1.1.8
Parent bin: Protein biosynthesis > ribosome biogenesis > rRNA biosynthesis
Child terms with annotated genes: Protein biosynthesis > ribosome biogenesis > rRNA biosynthesis > ITS1 rRNA removal > assembly factor (BRX1) (1); Protein biosynthesis > ribosome biogenesis > rRNA biosynthesis > ITS1 rRNA removal > pre-rRNA cleavage factor (SLX9) (1); Protein biosynthesis > ribosome biogenesis > rRNA biosynthesis > ITS1 rRNA removal > pre-rRNA processing endonuclease (NOB1) (1)
